Organism: Physcomitrium patens
Source: MapMan bin assignment (MapMan store resource 542)

Transducer (4):
pp3c19_8310v3.1, pp3c1_15680v3.1, pp3c22_7230v3.1, pp3c2_21080v3.1

Substrate adaptor of regulatory SCF ubiquitin ligase (1):
pp3c23_16130v3.1

MapMan bin: Phytohormone action > gibberellin > perception and signal transduction
Identifier: 11.6.2
Parent bin: Phytohormone action > gibberellin
Child terms with annotated genes: Phytohormone action > gibberellin > perception and signal transduction > signal transducer (DELLA) (4); Phytohormone action > gibberellin > perception and signal transduction > substrate adaptor of regulatory SCF ubiquitin ligase (SLY) (1)
